Carbohydrate metabolism > sorbitol metabolism > aldose 6-phosphate reductase
Digitaria exilis, MapMan bin assignment (PLAZA 5.0)

Identifier: 3.5.1
Parent bin: Carbohydrate metabolism > sorbitol metabolism

Genes assigned to this bin (3):
- Dexi1A01G0002050
- Dexi1B01G0002080
- Dexi1B01G0002090
